Hexose metabolism in Amycolatopsis pretoriensis

Class: Carbohydrate metabolism. Proteins placed by automatic annotation (unreviewed entries).

Member: aldose 1-epimerase (EC 5.1.3.3). Genes: SAMN05421837_101326 (A0A1H5Q372)
  alpha-D-glucose = beta-D-glucose [RHEA:10264]
